A KEGG organism pathway
Organism: Fervidobacterium nodosum (Prokaryotes > Bacteria > Thermotogota > Fervidobacterium)
Derived from the reference map by orthology, which does not show that the pathway is active here.

Reactions:
- D-Ornithine <=> (2R,4S)-2,4-Diaminopentanoate (R02461, EC 5.4.3.5). Catalysed by D-ornithine 4,5-aminomutase subunit beta: Fnod_1642; D-ornithine 4,5-aminomutase subunit alpha: Fnod_1643.
- (2R,4S)-2,4-Diaminopentanoate <=> 2-Amino-4-oxopentanoic acid. (2R,4S)-2,4-Diaminopentanoate + H2O + NAD+ <=> 2-Amino-4-oxopentanoic acid + Ammonia + NADH + H+ (R04200, EC 1.4.1.12, 1.4.1.26). Catalysed by 2,4-diaminopentanoate dehydrogenase: Fnod_1646.
- (2R,4S)-2,4-Diaminopentanoate <=> 2-Amino-4-oxopentanoic acid. (2R,4S)-2,4-Diaminopentanoate + NADP+ + H2O <=> 2-Amino-4-oxopentanoic acid + NADPH + Ammonia + H+ (R04201, EC 1.4.1.12). Catalysed by 2,4-diaminopentanoate dehydrogenase: Fnod_1646.
- L-Alanine <=> D-Alanine (R00401, EC 5.1.1.1). Catalysed by alanine racemase: Fnod_1025.
- D-Alanine => D-Alanyl-D-alanine. ATP + 2 D-Alanine <=> ADP + Orthophosphate + D-Alanyl-D-alanine (R01150, EC 6.3.2.4). Catalysed by D-alanine-D-alanine ligase: Fnod_1588.
- D-Glutamine => D-Glutamate. D-Glutamine + H2O <=> D-Glutamate + Ammonia (R01579, EC 3.5.1.2). Catalysed by phosphoribosylformylglycinamidine synthase subunit PurQ / glutaminase: Fnod_1096.
- D-Glutamate => UDP-N-acetylmuramoyl-L-alanyl-D-glutamate. ATP + UDP-N-acetylmuramoyl-L-alanine + D-Glutamate <=> ADP + Orthophosphate + UDP-N-acetylmuramoyl-L-alanyl-D-glutamate (R02783, EC 6.3.2.9). Catalysed by UDP-N-acetylmuramoylalanine--D-glutamate ligase: Fnod_1728.
- N-Acetyl-D-glutamate <=> N-Acetyl-L-glutamate (R13097, EC 5.1.1.25). Catalysed by L-Ala-D/L-Glu epimerase / N-acetyl-D-glutamate racemase: Fnod_1639.
- L-Glutamate <=> D-Glutamate (R00260, EC 5.1.1.3). Catalysed by glutamate racemase: Fnod_1160.
- L-Ornithine <=> D-Ornithine (R00672, EC 5.1.1.12). Catalysed by ornithine racemase: Fnod_0263.
- D-Proline => 5-Aminopentanoate. 5-Aminopentanoate <=> D-Proline (R02825, EC 1.4.1.12). Catalysed by 2,4-diaminopentanoate dehydrogenase: Fnod_1646.
- LL-2,6-Diaminoheptanedioate <=> meso-2,6-Diaminoheptanedioate (R02735, EC 5.1.1.7). Catalysed by diaminopimelate epimerase: Fnod_0071.
- meso-2,6-Diaminoheptanedioate => L-Lysine. meso-2,6-Diaminoheptanedioate <=> L-Lysine + CO2 (R00451, EC 4.1.1.20). Catalysed by diaminopimelate decarboxylase: Fnod_0425.
- D-Lysine <=> (2R,5S)-2,5-Diaminohexanoate (R02852, EC 5.4.3.3). Catalysed by beta-lysine 5,6-aminomutase alpha subunit: Fnod_0203; beta-lysine 5,6-aminomutase beta subunit: Fnod_0202.
- (2R,5S)-2,5-Diaminohexanoate => 2-Amino-5-oxohexanoate. (2R,5S)-2,5-Diaminohexanoate + H2O + NAD+ <=> 2-Amino-5-oxohexanoate + Ammonia + NADH + H+ (R04687, EC 1.4.1.12). Catalysed by 2,4-diaminopentanoate dehydrogenase: Fnod_1646.
- (2R,5S)-2,5-Diaminohexanoate => 2-Amino-5-oxohexanoate. (2R,5S)-2,5-Diaminohexanoate + H2O + NADP+ <=> 2-Amino-5-oxohexanoate + Ammonia + NADPH + H+ (R04688, EC 1.4.1.12). Catalysed by 2,4-diaminopentanoate dehydrogenase: Fnod_1646.

The pathway described above: D-Amino acid metabolism - Fervidobacterium nodosum
KEGG pathway fno00470
Class: Metabolism > Metabolism of other amino acids
